A KEGG organism pathway
Organism: Enterobacter intestinihominis (Prokaryotes > Bacteria > Enterobacteria > Enterobacter)
The steps and any description are KEGG's general ones. This genome's genes are matched to them by orthology.
Only part of this genome's gene assignments is listed here.

[Reactions]
* Succinate semialdehyde => Succinate. Succinate semialdehyde + NAD+ + H2O <=> Succinate + NADH + H+ (R00713, EC 1.2.1.16, 1.2.1.24). Catalysed by succinate-semialdehyde dehydrogenase: sad (ACN6BD_10930).
* Succinate semialdehyde => Succinate. Succinate semialdehyde + NADP+ + H2O <=> Succinate + NADPH + H+ (R00714, EC 1.2.1.16). Catalysed by succinate-semialdehyde dehydrogenase: sad.
* Succinate <=> Fumarate. Quinone + Succinate <=> Hydroquinone + Fumarate (R02164, EC 1.3.5.1). Catalysed by succinate dehydrogenase flavoprotein subunit: frdA (ACN6BD_01970); succinate dehydrogenase subunit C: frdC (ACN6BD_01960); succinate dehydrogenase subunit D: frdD (ACN6BD_01955).
* Pyruvate => Acetyl-CoA. Acetyl-CoA + Formate <=> CoA + Pyruvate (R00212, EC 2.3.1.54). Catalysed by formate C-acetyltransferase: pflB (ACN6BD_07430), pflB (ACN6BD_19530).
* Pyruvate => (S)-2-Acetolactate. (S)-2-Acetolactate + CO2 <=> 2 Pyruvate (R00226, EC 2.2.1.6). Catalysed by acetolactate synthase I/II/III large subunit: ilvI (ACN6BD_03560); acetolactate synthase I/III small subunit: ilvN (ACN6BD_00175), ilvN (ACN6BD_03565); acetolactate synthase II small subunit: ilvM (ACN6BD_21840).
* Pyruvate => Acetyl-CoA. 2 Reduced ferredoxin + Acetyl-CoA + CO2 + 2 H+ <=> 2 Oxidized ferredoxin + Pyruvate + CoA (R01196, EC 1.2.7.1). Catalysed by pyruvate-ferredoxin/flavodoxin oxidoreductase: nifJ (ACN6BD_11705).
* Butanal => Butanoyl-CoA. Butanal + CoA + NAD+ <=> Butanoyl-CoA + NADH + H+ (R01172, EC 1.2.1.10). Catalysed by acetaldehyde dehydrogenase / alcohol dehydrogenase: adhE (ACN6BD_12360).
* Crotonoyl-CoA <=> (S)-3-Hydroxybutanoyl-CoA. (S)-3-Hydroxybutanoyl-CoA <=> Crotonoyl-CoA + H2O (R03026, EC 4.2.1.17). Catalysed by 3-hydroxyacyl-CoA dehydrogenase / enoyl-CoA hydratase / 3-hydroxybutyryl-CoA epimerase: fadJ (ACN6BD_15385); 3-hydroxyacyl-CoA dehydrogenase / enoyl-CoA hydratase / 3-hydroxybutyryl-CoA epimerase / enoyl-CoA isomerase: fadB (ACN6BD_21630).
* (S)-3-Hydroxybutanoyl-CoA <=> Acetoacetyl-CoA. (S)-3-Hydroxybutanoyl-CoA + NAD+ <=> Acetoacetyl-CoA + NADH + H+ (R01975, EC 1.1.1.35). Catalysed by 3-hydroxyacyl-CoA dehydrogenase / enoyl-CoA hydratase / 3-hydroxybutyryl-CoA epimerase: fadJ; 3-hydroxyacyl-CoA dehydrogenase / enoyl-CoA hydratase / 3-hydroxybutyryl-CoA epimerase / enoyl-CoA isomerase: fadB.
* (S)-3-Hydroxybutanoyl-CoA <=> (R)-3-Hydroxybutanoyl-CoA (R03276, EC 5.1.2.3). Catalysed by 3-hydroxyacyl-CoA dehydrogenase / enoyl-CoA hydratase / 3-hydroxybutyryl-CoA epimerase: fadJ; 3-hydroxyacyl-CoA dehydrogenase / enoyl-CoA hydratase / 3-hydroxybutyryl-CoA epimerase / enoyl-CoA isomerase: fadB.
* 4-Hydroxybutanoic acid <=> Succinate semialdehyde. 4-Hydroxybutanoic acid + NAD+ <=> Succinate semialdehyde + NADH + H+ (R01644, EC 1.1.1.61). Catalysed by 4-hydroxybutyrate dehydrogenase / sulfolactaldehyde 3-reductase: yihU (ACN6BD_22310).

Name of this pathway: Butanoate metabolism - Enterobacter intestinihominis
KEGG pathway eit00650
Class: Metabolism > Carbohydrate metabolism
